Propanoate degradation in Helicobacter acinonychis str. Sheeba

Class: Organic acid metabolism. Proteins placed by automatic annotation (unreviewed entries).

Member: aconitate hydratase (EC 4.2.1.3); 2-methylisocitrate dehydratase (EC 4.2.1.99). Genes: acnB (Hac_0644, Q17Y25)
  citrate = D-threo-isocitrate [RHEA:10336]
  (2S,3R)-3-hydroxybutane-1,2,3-tricarboxylate = 2-methyl-cis-aconitate + H2O [RHEA:17941]
